MapMan bin: Carbohydrate metabolism > starch metabolism > degradation > phosphorylation > glucan, water dikinase (GWD)
Species: Solanum lycopersicum
Database: MapMan bin assignment (PLAZA 5.0)
Identifier: 3.2.3.1.1
Parent bin: Carbohydrate metabolism > starch metabolism > degradation > phosphorylation

Genes assigned to this bin (1):
- GWD (glucan water dikinase)
